PH01001451G0080 targets
Phyllostachys heterocycla, PlantRegMap

Method: promoter motif matches that lie in conserved elements or pass the FunTFBS conservation filter

Targets with a functional binding site (FunTFBS) (11):
PH01000000G0800 PH01000003G3800 PH01000288G0860 PH01000417G0710 PH01000557G0080 PH01000829G0550 PH01000888G0660 PH01002175G0120 PH01002597G0070 PH01003664G0110 PH01003941G0110

Targets with a motif in a conserved element (14):
PH01000041G0270, PH01000025G2160, PH01000272G0880, PH01006019G0010, PH01001692G0030, PH01000699G0780, PH01000005G3030, PH01005605G0030, PH01000229G0800, PH01003751G0100, PH01000162G0300, PH01000634G0180, PH01000784G0480, PH01001337G0470
